L-lysine degradation via saccharopine pathway in Acetobacter fabarum

Class: Amino-acid degradation. Proteins placed by automatic annotation (unreviewed entries).

Sub-pathway: glutaryl-CoA from L-lysine
Step 6 of 6: dihydrolipoyllysine-residue succinyltransferase (EC 2.3.1.61). Genes: B8X00_02220 (A0A269Y1U2)
  N(6)-[(R)-dihydrolipoyl]-L-lysyl-[protein] + succinyl-CoA = N(6)-[(R)-S(8)-succinyldihydrolipoyl]-L-lysyl-[protein] + CoA [RHEA:15213]
